MapMan bin: Lipid metabolism > glycerolipid biosynthesis > cardiolipin > cardiolipin deacylase
Species: Olea europaea
Database: MapMan bin assignment (PLAZA 5.0)
Identifier: 5.2.8.2
Parent bin: Lipid metabolism > glycerolipid biosynthesis > cardiolipin

Genes assigned to this bin (3):
- Oeu030387.1
- Oeu030389.1
- Oeu047750.1
